Prephenate biosynthesis in Lachancea fermentati

Class: Metabolic intermediate biosynthesis. Proteins placed by automatic annotation (unreviewed entries).

Sub-pathway: prephenate from chorismate
Step 1 of 1: chorismate mutase (EC 5.4.99.5). Genes: LAFE_0D08790G (A0A1G4MBR5)
  chorismate = prephenate [RHEA:13897]
